CTP biosynthesis via de novo pathway in Phocaeicola coprocola

Class: Pyrimidine metabolism. Proteins placed by automatic annotation (unreviewed entries).

Sub-pathway: UDP from UMP (UMPK route)
Step 1 of 1: UMP kinase (EC 2.7.4.22). Genes: pyrH (DWY20_05420, A0A412GT09)
  UMP + ATP = UDP + ADP [RHEA:24400]

Sub-pathway: CTP from UDP
Step 2 of 2: CTP synthase (glutamine hydrolyzing) (EC 6.3.4.2). Genes: pyrG (DWY20_05680, A0A412GSY2)
  UTP + L-glutamine + ATP + H2O = CTP + L-glutamate + ADP + phosphate + 2 H(+) [RHEA:26426]
  L-glutamine + H2O = L-glutamate + NH4(+) [RHEA:15889]
  UTP + NH4(+) + ATP = CTP + ADP + phosphate + 2 H(+) [RHEA:16597]
